Organism: Streptomyces aurantiacus. Proteins placed by automatic annotation (unreviewed entries).

Sub-pathway: AMP from IMP
Step 1 of 2: adenylosuccinate synthase (EC 6.3.4.4). Genes: purA (GCM10017557_45040, A0A7G1P974)
  IMP + L-aspartate + GTP = N(6)-(1,2-dicarboxyethyl)-AMP + GDP + phosphate + 2 H(+) [RHEA:15753]
Step 2 of 2: adenylosuccinate lyase (EC 4.3.2.2). Genes: GCM10017557_71170 (A0A7G1PA47)
  N(6)-(1,2-dicarboxyethyl)-AMP = fumarate + AMP [RHEA:16853]
  (2S)-2-[5-amino-1-(5-phospho-beta-D-ribosyl)imidazole-4-carboxamido]succinate = 5-amino-1-(5-phospho-beta-D-ribosyl)imidazole-4-carboxamide + fumarate [RHEA:23920]

Pathway: AMP biosynthesis via de novo pathway (purine metabolism) in Streptomyces aurantiacus.
